Serotonin biosynthesis in Capra hircus

Class: Aromatic compound metabolism. Proteins placed by automatic annotation (unreviewed entries).

Sub-pathway: serotonin from L-tryptophan
Step 1 of 2: tryptophan 5-monooxygenase (EC 1.14.16.4). Genes: TPH2 (A0A452DPA3), TPH1 (A0A452FMI3)
  (6R)-L-erythro-5,6,7,8-tetrahydrobiopterin + L-tryptophan + O2 = 5-hydroxy-L-tryptophan + (4aS,6R)-4a-hydroxy-L-erythro-5,6,7,8-tetrahydrobiopterin [RHEA:16709]
